A KEGG organism pathway
Organism: Caldilinea aerophila (Prokaryotes > Bacteria > Chloroflexota > Caldilinea)
The steps and any description are KEGG's general ones. This genome's genes are matched to them by orthology.

## Reaction sequence 1
1. alpha-D-Glucose => alpha-D-Glucose 6-phosphate. ATP + alpha-D-Glucose <=> ADP + alpha-D-Glucose 6-phosphate (R01786, EC 2.7.1.2). Catalysed by glucokinase: glk (CLDAP_04910); glucokinase: CLDAP_35960, CLDAP_29740. Alternatively: Polyphosphate + alpha-D-Glucose <=> Polyphosphate + alpha-D-Glucose 6-phosphate (R02189, EC 2.7.1.63). Catalysed by polyphosphate glucokinase: ppgK (CLDAP_20280).
2. alpha-D-Glucose 6-phosphate <=> D-Fructose 6-phosphate (R13199, EC 5.3.1.9). Catalysed by glucose-6-phosphate isomerase: pgi (CLDAP_37960); glucose-6-phosphate isomerase, archaeal: pgiA (CLDAP_40650), pgiA (CLDAP_30310).
3. D-Fructose 6-phosphate => D-Fructose 1,6-bisphosphate. ATP + D-Fructose 6-phosphate <=> ADP + D-Fructose 1,6-bisphosphate (R00756, EC 2.7.1.11). Catalysed by 6-phosphofructokinase 1: CLDAP_31850; 6-phosphofructokinase 2: fruB (CLDAP_39410); ATP-dependent phosphofructokinase / diphosphate-dependent phosphofructokinase: CLDAP_31870, pfkA (CLDAP_35110).
4. D-Fructose 1,6-bisphosphate <=> Glycerone phosphate + D-Glyceraldehyde 3-phosphate (R01068, EC 4.1.2.13). Catalysed by fructose-bisphosphate aldolase, class II: CLDAP_31880.
5. Glycerone phosphate <=> D-Glyceraldehyde 3-phosphate. D-Glyceraldehyde 3-phosphate <=> Glycerone phosphate (R01015, EC 5.3.1.1). Catalysed by triosephosphate isomerase (TIM): tpiA (CLDAP_03710).
6. D-Glyceraldehyde 3-phosphate <=> 3-Phospho-D-glyceroyl phosphate. D-Glyceraldehyde 3-phosphate + Orthophosphate + NAD+ <=> 3-Phospho-D-glyceroyl phosphate + NADH + H+ (R01061, EC 1.2.1.12). Catalysed by glyceraldehyde 3-phosphate dehydrogenase (phosphorylating): gap (CLDAP_03680).
7. 3-Phospho-D-glyceroyl phosphate <=> 3-Phospho-D-glycerate. ATP + 3-Phospho-D-glycerate <=> ADP + 3-Phospho-D-glyceroyl phosphate (R01512, EC 2.7.2.3). Catalysed by phosphoglycerate kinase: pgk (CLDAP_03690).
8. 3-Phospho-D-glycerate <=> 2-Phospho-D-glycerate. 2-Phospho-D-glycerate <=> 3-Phospho-D-glycerate (R01518, EC 5.4.2.11, 5.4.2.12). Catalysed by 2,3-bisphosphoglycerate-dependent phosphoglycerate mutase: CLDAP_09280, gpmA (CLDAP_00050); 2,3-bisphosphoglycerate-independent phosphoglycerate mutase: CLDAP_34250; 2,3-bisphosphoglycerate-dependent phosphoglycerate mutase: CLDAP_25060, CLDAP_16890.
9. 2-Phospho-D-glycerate <=> Phosphoenolpyruvate. 2-Phospho-D-glycerate <=> Phosphoenolpyruvate + H2O (R00658, EC 4.2.1.11). Catalysed by enolase 1/2/3: eno (CLDAP_01450).
10. Phosphoenolpyruvate => Pyruvate. ATP + Pyruvate <=> ADP + Phosphoenolpyruvate (R00200, EC 2.7.1.40). Catalysed by pyruvate kinase: pyk (CLDAP_02900), pyk (CLDAP_34060).

## Reaction sequence 2
1. Oxaloacetate => Phosphoenolpyruvate. GTP + Oxaloacetate <=> GDP + Phosphoenolpyruvate + CO2 (R00431, EC 4.1.1.32). Catalysed by phosphoenolpyruvate carboxykinase (GTP): pckG (CLDAP_06210). Alternatively: ITP + Oxaloacetate <=> IDP + Phosphoenolpyruvate + CO2 (R00726, EC 4.1.1.32). Catalysed by phosphoenolpyruvate carboxykinase (GTP): pckG. Alternatively: ATP + Oxaloacetate <=> ADP + Phosphoenolpyruvate + CO2 (R00341, EC 4.1.1.49). Catalysed by phosphoenolpyruvate carboxykinase (ATP): pckA (CLDAP_21030).
2. Phosphoenolpyruvate <=> 2-Phospho-D-glycerate. Reaction R00658 (eno), as in step 9 of reaction sequence 1.
3. 2-Phospho-D-glycerate <=> 3-Phospho-D-glycerate. Reaction R01518 (CLDAP_09280, gpmA, CLDAP_34250, CLDAP_25060, CLDAP_16890), as in step 8 of reaction sequence 1.
4. 3-Phospho-D-glycerate <=> 3-Phospho-D-glyceroyl phosphate. Reaction R01512 (pgk), as in step 7 of reaction sequence 1.
5. 3-Phospho-D-glyceroyl phosphate <=> D-Glyceraldehyde 3-phosphate. Reaction R01061 (gap), as in step 6 of reaction sequence 1.
6. D-Glyceraldehyde 3-phosphate <=> Glycerone phosphate. Reaction R01015 (tpiA), as in step 5 of reaction sequence 1.
7. Glycerone phosphate + D-Glyceraldehyde 3-phosphate <=> D-Fructose 1,6-bisphosphate. Reaction R01068 (CLDAP_31880), as in step 4 of reaction sequence 1.
8. D-Fructose 1,6-bisphosphate => D-Fructose 6-phosphate. D-Fructose 1,6-bisphosphate + H2O <=> D-Fructose 6-phosphate + Orthophosphate (R00762, EC 3.1.3.11). Catalysed by fructose-1,6-bisphosphatase II: glpX (CLDAP_30440); fructose-1,6-bisphosphatase I: fbp (CLDAP_16500).

## Reaction sequence 3 (genes listed for only part of it)
1. Pyruvate + Thiamin diphosphate => 2-(alpha-Hydroxyethyl)thiamine diphosphate. Reaction R00014. No gene is listed for this step.
2. 2-(alpha-Hydroxyethyl)thiamine diphosphate + Enzyme N6-(lipoyl)lysine => [Dihydrolipoyllysine-residue acetyltransferase] S-acetyldihydrolipoyllysine + Thiamin diphosphate. Reaction R03270. No gene is listed for this step.
3. [Dihydrolipoyllysine-residue acetyltransferase] S-acetyldihydrolipoyllysine <=> Acetyl-CoA + Enzyme N6-(dihydrolipoyl)lysine. Acetyl-CoA + Enzyme N6-(dihydrolipoyl)lysine <=> CoA + [Dihydrolipoyllysine-residue acetyltransferase] S-acetyldihydrolipoyllysine (R02569, EC 2.3.1.12). Catalysed by pyruvate dehydrogenase E2 component (dihydrolipoyllysine-residue acetyltransferase): pdhC (CLDAP_29450), pdhC (CLDAP_19210), pdhC (CLDAP_34860).
  Alternative to steps 1-3: Pyruvate => Acetyl-CoA. Pyruvate + CoA + NAD+ <=> Acetyl-CoA + CO2 + NADH + H+ (R00209, EC 1.2.1.104). Catalysed by dihydrolipoyl dehydrogenase: lpd (CLDAP_39200); pyruvate dehydrogenase E2 component (dihydrolipoyllysine-residue acetyltransferase): pdhC. Alternatively: 2 Reduced ferredoxin + Acetyl-CoA + CO2 + 2 H+ <=> 2 Oxidized ferredoxin + Pyruvate + CoA (R01196, EC 1.2.7.1, 1.2.7.11). Catalysed by 2-oxoglutarate/2-oxoacid ferredoxin oxidoreductase subunit alpha: CLDAP_24550, CLDAP_25810; 2-oxoglutarate/2-oxoacid ferredoxin oxidoreductase subunit beta: CLDAP_24560, CLDAP_25800; pyruvate-ferredoxin/flavodoxin oxidoreductase: CLDAP_36890. Alternatively: Pyruvate + CoA + Oxidized flavodoxin <=> Acetyl-CoA + CO2 + Reduced flavodoxin (R10866, EC 1.2.8.1). Catalysed by pyruvate-ferredoxin/flavodoxin oxidoreductase: CLDAP_36890.
4. Enzyme N6-(dihydrolipoyl)lysine <=> Enzyme N6-(lipoyl)lysine. Enzyme N6-(dihydrolipoyl)lysine + NAD+ <=> Enzyme N6-(lipoyl)lysine + NADH + H+ (R07618, EC 1.8.1.4). Catalysed by dihydrolipoyl dehydrogenase: lpd.

## Further reactions
  beta-D-Glucose => beta-D-Glucose 6-phosphate. ATP + beta-D-Glucose <=> ADP + beta-D-Glucose 6-phosphate (R01600, EC 2.7.1.2). Catalysed by glucokinase: glk; glucokinase: CLDAP_35960, CLDAP_29740.
  beta-D-Glucose => beta-D-Glucose 6-phosphate. Polyphosphate + beta-D-Glucose <=> Polyphosphate + beta-D-Glucose 6-phosphate (R02187, EC 2.7.1.63). Catalysed by polyphosphate glucokinase: ppgK.
  alpha-D-Glucose 6-phosphate <=> beta-D-Glucose 6-phosphate (R02739, EC 5.3.1.9). Catalysed by glucose-6-phosphate isomerase: pgi; glucose-6-phosphate isomerase, archaeal: pgiA.
  alpha-D-Glucose 6-phosphate <=> beta-D-Fructose 6-phosphate (R02740, EC 5.3.1.9). Catalysed by glucose-6-phosphate isomerase: pgi; glucose-6-phosphate isomerase, archaeal: pgiA.
  D-Fructose 6-phosphate <=> D-Fructose 1,6-bisphosphate. Diphosphate + D-Fructose 6-phosphate <=> Orthophosphate + D-Fructose 1,6-bisphosphate (R00764, EC 2.7.1.90). Catalysed by ATP-dependent phosphofructokinase / diphosphate-dependent phosphofructokinase: CLDAP_31870, pfkA.
  Pyruvate <=> Phosphoenolpyruvate. ATP + Pyruvate + H2O <=> AMP + Phosphoenolpyruvate + Orthophosphate (R00199, EC 2.7.9.2). Catalysed by pyruvate, water dikinase: ppsA (CLDAP_12240).
  Pyruvate <=> Phosphoenolpyruvate. ATP + Pyruvate + Orthophosphate <=> AMP + Phosphoenolpyruvate + Diphosphate (R00206, EC 2.7.9.1). Catalysed by pyruvate, orthophosphate dikinase: ppdK (CLDAP_28400).
  Acetate => Acetyl-CoA. ATP + Acetate + CoA <=> AMP + Diphosphate + Acetyl-CoA (R00235, EC 6.2.1.1). Catalysed by acetyl-CoA synthetase: acs (CLDAP_25010), acsA (CLDAP_19190), acsA (CLDAP_10120), acsA (CLDAP_10130).
  (S)-Lactate <=> Pyruvate. (S)-Lactate + NAD+ <=> Pyruvate + NADH + H+ (R00703, EC 1.1.1.27). Catalysed by L-lactate dehydrogenase: ldh (CLDAP_29010).
  Ethanol <=> Acetaldehyde. Ethanol + NADP+ <=> Acetaldehyde + NADPH + H+ (R00746, EC 1.1.1.2). Catalysed by alcohol dehydrogenase (NADP+): CLDAP_17920.
  Ethanol <=> Acetaldehyde. Ethanol + NAD+ <=> Acetaldehyde + NADH + H+ (R00754, EC 1.1.1.1). Catalysed by alcohol dehydrogenase, propanol-preferring: CLDAP_37300.
  D-Glucose 1-phosphate => alpha-D-Glucose. D-Glucose 1-phosphate + H2O <=> alpha-D-Glucose + Orthophosphate (R00947, EC 3.1.3.10). Catalysed by glucose-1-phosphatase: CLDAP_33830.
  D-Glucose 1-phosphate <=> alpha-D-Glucose 6-phosphate (R00959, EC 5.4.2.2). Catalysed by phosphoglucomutase: pgm (CLDAP_00370).

Name of this pathway: Glycolysis / Gluconeogenesis - Caldilinea aerophila
KEGG pathway cap00010
Class: Metabolism > Carbohydrate metabolism

Glycolysis is the process of converting glucose into pyruvate and generating small amounts of ATP (energy) and NADH (reducing power). It is a central pathway that produces important precursor metabolites: six-carbon compounds of glucose-6P and fructose-6P and three-carbon compounds of glycerone-P, glyceraldehyde-3P, glycerate-3P, phosphoenolpyruvate, and pyruvate. Acetyl-CoA, another important precursor metabolite, is produced by oxidative decarboxylation of pyruvate. When the enzyme genes of this pathway are examined in completely sequenced genomes, the reaction steps of three-carbon compounds from glycerone-P to pyruvate form a conserved core module, which is found in almost all organisms and which sometimes contains operon structures in bacterial genomes. Gluconeogenesis is a synthesis pathway of glucose from noncarbohydrate precursors. It is essentially a reversal of glycolysis with minor variations of alternative paths.

## Modules complete in this genome
  Glycolysis, core module involving three-carbon compounds (M00002)
  Gluconeogenesis, oxaloacetate => fructose-6P (M00003)
  Glycolysis (Embden-Meyerhof pathway), glucose => pyruvate (M00001)
  Pyruvate oxidation, pyruvate => acetyl-CoA (M00307)
